Organism: Beta vulgaris subsp. vulgaris
Source: MapMan bin assignment (MapMan store resource 534)

Genes assigned to this bin (3):
- bv_007570_mdhp
- bv9_225540_kxth
- bv4_094160_ojnf

MapMan bin: Multi-process regulation > ROP-GTPase regulatory system > ROP GTPase effector activities > GTPase effector (RIP)
Identifier: 27.5.5.1
Parent bin: Multi-process regulation > ROP-GTPase regulatory system > ROP GTPase effector activities
